L-leucine biosynthesis in Dyella monticola

Class: Amino-acid biosynthesis. Proteins placed by automatic annotation (unreviewed entries).

Sub-pathway: L-leucine from 3-methyl-2-oxobutanoate
Step 1 of 4: 2-isopropylmalate synthase (EC 2.3.3.13). Genes: leuA (DWU98_19930, A0A370WSD4)
  3-methyl-2-oxobutanoate + acetyl-CoA + H2O = (2S)-2-isopropylmalate + CoA + H(+) [RHEA:21524]
Step 2 of 4: 3-isopropylmalate dehydratase (EC 4.2.1.33). Genes: leuD (DWU98_19915, A0A370WSB5), leuC (DWU98_19920, A0A370WSF2)
  (2R,3S)-3-isopropylmalate = (2S)-2-isopropylmalate [RHEA:32287]
Step 3 of 4: 3-isopropylmalate dehydrogenase (EC 1.1.1.85). Genes: leuB (DWU98_19910, A0A370WS70)
  (2R,3S)-3-isopropylmalate + NAD(+) = 4-methyl-2-oxopentanoate + CO2 + NADH [RHEA:32271]
Step 4 of 4: branched-chain-amino-acid transaminase (EC 2.6.1.42). Genes: ilvE (DWU98_19925, A0A370WSB4)
  L-leucine + 2-oxoglutarate = 4-methyl-2-oxopentanoate + L-glutamate [RHEA:18321]
  L-isoleucine + 2-oxoglutarate = (S)-3-methyl-2-oxopentanoate + L-glutamate [RHEA:24801]
  L-valine + 2-oxoglutarate = 3-methyl-2-oxobutanoate + L-glutamate [RHEA:24813]
Step 4 of 4: branched-chain-amino-acid transaminase (EC 2.6.1.42). Genes: ilvE (DWU98_18650, A0A370WTR9)
  L-valine + 2-oxoglutarate = 3-methyl-2-oxobutanoate + L-glutamate [RHEA:24813]
  L-isoleucine + 2-oxoglutarate = (S)-3-methyl-2-oxopentanoate + L-glutamate [RHEA:24801]
  L-leucine + 2-oxoglutarate = 4-methyl-2-oxopentanoate + L-glutamate [RHEA:18321]
